Pyridoxine 5'-phosphate biosynthesis in Flavobacterium frigoris PS1

Class: Cofactor biosynthesis. Proteins placed by automatic annotation (unreviewed entries).

Sub-pathway: pyridoxine 5'-phosphate from D-erythrose 4-phosphate
Step 3 of 5: phosphoserine transaminase (EC 2.6.1.52). Genes: serC (HJ01_02615, H7FTU3)
  4-(phosphooxy)-L-threonine + 2-oxoglutarate = (R)-3-hydroxy-2-oxo-4-phosphooxybutanoate + L-glutamate [RHEA:16573]
  O-phospho-L-serine + 2-oxoglutarate = 3-phosphooxypyruvate + L-glutamate [RHEA:14329]
Step 5 of 5: pyridoxine 5'-phosphate synthase (EC 2.6.99.2). Genes: pdxJ (HJ01_01357, H7FQ97)
  3-amino-2-oxopropyl phosphate + 1-deoxy-D-xylulose 5-phosphate = pyridoxine 5'-phosphate + phosphate + 2 H2O + H(+) [RHEA:15265]
